# Butanoate metabolism - Ornithinimicrobium cryptoxanthini
KEGG pathway ocp00650
Organism: Ornithinimicrobium cryptoxanthini (Prokaryotes > Bacteria > Actinomycetota > Ornithinimicrobium)
The steps and any description are KEGG's general ones. This genome's genes are matched to them by orthology.
Class: Metabolism > Carbohydrate metabolism

GABA (gamma-Aminobutyrate) shunt (module M00027, partly present)
(1) L-Glutamate => 4-Aminobutanoate. Reaction R00261. No gene is listed for this step.
(2) 4-Aminobutanoate <=> Succinate semialdehyde. 4-Aminobutanoate + 2-Oxoglutarate <=> Succinate semialdehyde + L-Glutamate (R01648, EC 2.6.1.19). Catalysed by 4-aminobutyrate aminotransferase: NF557_06640.
(3) Succinate semialdehyde => Succinate. Succinate semialdehyde + NAD+ + H2O <=> Succinate + NADH + H+ (R00713, EC 1.2.1.16). Catalysed by succinate-semialdehyde dehydrogenase / glutarate-semialdehyde dehydrogenase: NF557_06645. Alternatively: Succinate semialdehyde + NADP+ + H2O <=> Succinate + NADPH + H+ (R00714, EC 1.2.1.16, 1.2.1.79). Catalysed by succinate-semialdehyde dehydrogenase / glutarate-semialdehyde dehydrogenase: NF557_06645.

Ketone body biosynthesis, acetyl-CoA => acetoacetate/3-hydroxybutyrate/acetone (module M00088, partly present)
(1) Acetyl-CoA <=> Acetoacetyl-CoA. 2 Acetyl-CoA <=> CoA + Acetoacetyl-CoA (R00238, EC 2.3.1.9). Catalysed by acetyl-CoA C-acetyltransferase: NF557_03365, NF557_05685, NF557_13530, NF557_14300.
(2) Acetoacetyl-CoA + Acetyl-CoA => (S)-3-Hydroxy-3-methylglutaryl-CoA. Reaction R01978. No gene is listed for this step.
(3) (S)-3-Hydroxy-3-methylglutaryl-CoA => Acetoacetate + Acetyl-CoA. (S)-3-Hydroxy-3-methylglutaryl-CoA <=> Acetyl-CoA + Acetoacetate (R01360, EC 4.1.3.4). Catalysed by hydroxymethylglutaryl-CoA lyase: NF557_03065.
(4) Acetoacetate <=> (R)-3-Hydroxybutanoate. (R)-3-Hydroxybutanoate + NAD+ <=> Acetoacetate + NADH + H+ (R01361, EC 1.1.1.30). Catalysed by 3-hydroxybutyrate dehydrogenase: NF557_01480, NF557_07110.
(5) From the product of step 3: Acetoacetate => Acetone. Reaction R01366. No gene is listed for this step.

Further reactions
- Acetoacetate <=> Acetoacetyl-CoA. Succinyl-CoA + Acetoacetate <=> Succinate + Acetoacetyl-CoA (R00410, EC 2.8.3.5). Catalysed by 3-oxoacid CoA-transferase subunit A: NF557_05695, NF557_11800; 3-oxoacid CoA-transferase subunit B: NF557_05700, NF557_11805.
- Acetoacetate => Acetoacetyl-CoA. ATP + Acetoacetate + CoA <=> AMP + Diphosphate + Acetoacetyl-CoA (R01357, EC 6.2.1.16). Catalysed by acetoacetyl-CoA synthetase: NF557_05560.
- Succinate <=> Fumarate. Quinone + Succinate <=> Hydroquinone + Fumarate (R02164, EC 1.3.5.1). Catalysed by succinate dehydrogenase flavoprotein subunit: NF557_14565; succinate dehydrogenase iron-sulfur subunit: NF557_14560; succinate dehydrogenase cytochrome b subunit: NF557_14570.
- (R)-Malate <=> Pyruvate. (R)-Malate + NAD+ <=> Pyruvate + CO2 + NADH + H+ (R00215, EC 1.1.1.83). Catalysed by tartrate dehydrogenase/decarboxylase / D-malate dehydrogenase: NF557_00750.
- Pyruvate => (S)-2-Acetolactate. (S)-2-Acetolactate + CO2 <=> 2 Pyruvate (R00226, EC 2.2.1.6). Catalysed by acetolactate synthase I/II/III large subunit: NF557_15230; acetolactate synthase I/III small subunit: ilvN (NF557_15225).
- Pyruvate => Acetyl-CoA. 2 Reduced ferredoxin + Acetyl-CoA + CO2 + 2 H+ <=> 2 Oxidized ferredoxin + Pyruvate + CoA (R01196, EC 1.2.7.11). Catalysed by 2-oxoglutarate/2-oxoacid ferredoxin oxidoreductase subunit alpha: NF557_03235; 2-oxoglutarate/2-oxoacid ferredoxin oxidoreductase subunit beta: NF557_03230.
- Butanal => Butanoyl-CoA. Butanal + CoA + NAD+ <=> Butanoyl-CoA + NADH + H+ (R01172, EC 1.2.1.10). Catalysed by acetaldehyde dehydrogenase: NF557_14865, NF557_15620.
- Crotonoyl-CoA <=> (S)-3-Hydroxybutanoyl-CoA. (S)-3-Hydroxybutanoyl-CoA <=> Crotonoyl-CoA + H2O (R03026, EC 4.2.1.17). Catalysed by enoyl-CoA hydratase: NF557_13450.
- (S)-3-Hydroxybutanoyl-CoA <=> Acetoacetyl-CoA. (S)-3-Hydroxybutanoyl-CoA + NADP+ <=> Acetoacetyl-CoA + NADPH + H+ (R01976, EC 1.1.1.157). Catalysed by 3-hydroxybutyryl-CoA dehydrogenase: NF557_00810, NF557_13875.
- (R)-3-Hydroxybutanoyl-CoA <=> Acetoacetyl-CoA. (R)-3-Hydroxybutanoyl-CoA + NADP+ <=> Acetoacetyl-CoA + NADPH + H+ (R01977, EC 1.1.1.36). Catalysed by acetoacetyl-CoA reductase: phbB (NF557_07565), NF557_14475.
- (R)-3-Hydroxybutanoyl-CoA <=> Poly-beta-hydroxybutyrate. n (R)-3-Hydroxybutanoyl-CoA <=> Poly-beta-hydroxybutyrate + n CoA (R04254, EC 2.3.1.304). Catalysed by poly[(R)-3-hydroxyalkanoate] polymerase subunit PhaC: NF557_07585.
- Maleic acid <=> Fumarate (R01087, EC 5.2.1.1). Catalysed by maleate isomerase: NF557_06675.
